Glutathione metabolism - Phaeobacter gallaeciensis DSM 26640
KEGG pathway pgd00480
Organism: Phaeobacter gallaeciensis DSM 26640 (Prokaryotes > Bacteria > Alphaproteobacteria > Phaeobacter)
Genes are placed on KEGG's reference pathway by orthology. The organism may not use every step.
Class: Metabolism > Metabolism of other amino acids

[Reactions]
5-Oxoproline => L-Glutamate. ATP + 5-Oxoproline + 2 H2O <=> ADP + Orthophosphate + L-Glutamate (R00251, EC 3.5.2.9). Catalysed by 5-oxoprolinase (ATP-hydrolysing) subunit C: Gal_00558.
Glutathione => Cys-Gly + L-Glutamate. Glutathione + H2O <=> Cys-Gly + L-Glutamate (R00494, EC 3.4.19.13). Catalysed by gamma-glutamyltranspeptidase / glutathione hydrolase: Gal_00599, Gal_03380.
Glutathione + L-Amino acid => (5-L-Glutamyl)-L-amino acid + Cys-Gly. Glutathione + L-Amino acid <=> Cys-Gly + (5-L-Glutamyl)-L-amino acid (R01262, EC 2.3.2.2). Catalysed by gamma-glutamyltranspeptidase / glutathione hydrolase: Gal_00599, Gal_03380.
R-S-Glutathione => R-S-Cysteinylglycine + L-Glutamate. R-S-Glutathione + H2O <=> R-S-Cysteinylglycine + L-Glutamate (R03916, EC 2.3.2.2). Catalysed by gamma-glutamyltranspeptidase / glutathione hydrolase: Gal_00599, Gal_03380.
Glutathione <=> Cys-Gly + 5-Oxoproline (R11861, EC 4.3.2.7). Catalysed by glutathione-specific gamma-glutamylcyclotransferase: Gal_00872, Gal_03812.

[Other genes on the map]
Gal_00559: Uncharacterized protein, similar to lactam utilization protein
Gal_04180: Uncharacterized protein, similar to lactam utilization protein

[Modules complete in this genome]
Glutathione biosynthesis, glutamate => glutathione (M00118)
